Organism: Herbinix luporum SD1D, genome GCF_900070325.1 (Clostridia); 6 of 9 orthologous groups of one pathway present.

- NadA, Quinolinate synthase (COG0379; EC 2.5.1.72): SD1D_RS06755 (WP_058258234.1, 303 aa)
  iminosuccinate + dihydroxyacetone phosphate = quinolinate + phosphate + 2 H2O + H(+)
- NadC, Nicotinate-nucleotide pyrophosphorylase (COG0157; EC 2.4.2.19): SD1D_RS06750 (WP_058258233.1, 282 aa)
  nicotinate beta-D-ribonucleotide + CO2 + diphosphate = quinolinate + 5-phospho-alpha-D-ribose 1-diphosphate + 2 H(+)
- PncB, Nicotinate phosphoribosyltransferase (COG1488; EC 6.3.4.21): SD1D_RS11585 (WP_058259056.1, 483 aa)
  5-phospho-alpha-D-ribose 1-diphosphate + nicotinate + ATP + H2O = nicotinate beta-D-ribonucleotide + ADP + phosphate + diphosphate
- NadD, Nicotinate mononucleotide adenylyltransferase (COG1057; EC 2.7.7.18): SD1D_RS04750 (WP_058257865.1, 200 aa)
  nicotinate beta-D-ribonucleotide + ATP + H(+) = deamido-NAD(+) + diphosphate
- NadE, NAD+ synthase (COG0171; EC 6.3.1.5): SD1D_RS09740 (WP_087758961.1, 648 aa)
  deamido-NAD(+) + NH4(+) + ATP = AMP + diphosphate + NAD(+) + H(+)
- PncC, Nicotinamide mononucleotide deamidase (COG1546; EC 3.5.1.42): SD1D_RS05450 (WP_058257994.1, 426 aa)
  beta-nicotinamide D-ribonucleotide + H2O = nicotinate beta-D-ribonucleotide + NH4(+)
Not found in this genome: NadB (COG0029), NadR (COG1056), NadR3 (COG3172)

Pathway or system: NAD biosynthesis.
